# Cell wall organisation > sporopollenin > exine wall formation

Organism: Durio zibethinus
Source: MapMan bin assignment (PLAZA 5.0)

Cell wall organisation > sporopollenin > exine wall formation > exine patterning factor (DEX1) (2):
- Duzib106G0695
- Duzib128G0639

Cell wall organisation > sporopollenin > exine wall formation > exine patterning factor (NEF1) (2):
- Duzib052G0599
- Duzib248G1306

Cell wall organisation > sporopollenin > exine wall formation > primexine deposition factor (NPU) (1):
Duzib212G0227

Identifier: 21.8.3
Parent bin: Cell wall organisation > sporopollenin
Child terms with annotated genes: Cell wall organisation > sporopollenin > exine wall formation > exine patterning factor (DEX1) (2); Cell wall organisation > sporopollenin > exine wall formation > exine patterning factor (NEF1) (2); Cell wall organisation > sporopollenin > exine wall formation > primexine deposition factor (NPU) (1)
